Novobiocin biosynthesis - Pseudomonas paraeruginosa PA7
KEGG pathway pap00401
Organism: Pseudomonas paraeruginosa PA7 (Prokaryotes > Bacteria > other Gammaproteobacteria > Pseudomonas)
Projected from a reference pathway through KEGG orthologs, so not all of it need apply to this organism.
Class: Metabolism > Biosynthesis of other secondary metabolites

[Reactions]
* L-Tyrosine <=> 3-(4-Hydroxyphenyl)pyruvate. L-Tyrosine + 2-Oxoglutarate <=> 3-(4-Hydroxyphenyl)pyruvate + L-Glutamate (R00734, EC 2.6.1.1, 2.6.1.57, 2.6.1.9). Catalysed by aspartate aminotransferase: phhC (PSPA7_4646); histidinol-phosphate aminotransferase: hisC2 (PSPA7_1964), PSPA7_2705, hisC1 (PSPA7_5019); aromatic-amino-acid transaminase: PSPA7_1989.
* Prephenate => 3-(4-Hydroxyphenyl)pyruvate. Prephenate + NAD+ <=> 3-(4-Hydroxyphenyl)pyruvate + CO2 + NADH + H+ (R01728, EC 1.3.1.12). Catalysed by cyclohexadieny/prephenate dehydrogenase / 3-phosphoshikimate 1-carboxyvinyltransferase: PSPA7_1965.
